Path2Models BMID000000141562: Pyruvate metabolism
Organism: Burkholderia sp. (strain CCGE1003)
49 reactions and 120 genes.
The model assigns no subsystems; reactions are grouped by the KEGG pathway of their KEGG reaction, so a group may be only a fragment of its pathway. Arrows are two-way because the pipeline did not curate directions.

1. Acetyl-CoA:acetyl-CoA C-acetyltransferase, EC 2.3.1.16, 2.3.1.9
   CoA + acetoacetyl-CoA(4-) <=> 2 acetyl-CoA(4-)  (intracellular)
   Genes: BC1003_0202 or BC1003_0698 or BC1003_1557 or BC1003_1562 or BC1003_1641 or BC1003_1956 or BC1003_5944

2. acetyl-CoA:enzyme N6-(dihydrolipoyl)lysine S-acetyltransferase, EC 2.3.1.12
   dihydrolipoylprotein + acetyl-CoA(4-) <=> CoA + [Dihydrolipoyllysine-residue acetyltransferase] S-acetyldihydrolipoyllysine  (intracellular)
   Genes: BC1003_1154 or BC1003_2097 or BC1003_1153 or BC1003_1155 or BC1003_1987 or BC1003_2098 or BC1003_2099 or BC1003_3519 or BC1003_5962

3. R03270, EC 1.2.4.1
   H(+) + [Dihydrolipoyllysine-residue acetyltransferase] S-acetyldihydrolipoyllysine + Thiamine diphosphate <=> 2-Hydroxyethyl-ThPP + Enzyme N6-(lipoyl)lysine  (intracellular)
   Genes: BC1003_1153 or BC1003_2098 or BC1003_2099 or BC1003_3519 or BC1003_1154 or BC1003_1155 or BC1003_1987 or BC1003_2097 or BC1003_5962

4. pyruvate:thiamin diphosphate acetaldehydetransferase (decarboxylating), EC 1.2.4.1, 2.2.1.6, 4.1.1.1
   H(+) + H(+) + pyruvate + Thiamine diphosphate <=> CO(2) + 2-Hydroxyethyl-ThPP  (intracellular)
   Genes: BC1003_1153 or BC1003_2098 or BC1003_2099 or BC1003_3519 or BC1003_1031 or BC1003_2334 or BC1003_2335 or BC1003_3429 or BC1003_4300 or BC1003_1154 or BC1003_1155 or BC1003_1987 or BC1003_2097 or BC1003_5962 or MetaCyc_GBXV_2125_MONOMER

5. GTP:oxaloacetate carboxy-lyase (adding GTP;phosphoenolpyruvate-forming), EC 4.1.1.32
   H(+) + oxaloacetate + GTP <=> CO(2) + GDP(2-) + phosphoenolpyruvate  (intracellular)
   Genes: BC1003_0065 or BC1003_0917 or MetaCyc_GBXV_66_MONOMER or MetaCyc_GBXV_924_MONOMER

6. ITP:oxaloacetate carboxy-lyase (adding ITP; phosphoenolpyruvate-forming), EC 4.1.1.32, 4.1.1.49
   H(+) + CO(2) + phosphoenolpyruvate + IDP <=> ITP(3-) + oxaloacetate  (intracellular)
   Genes: BC1003_0065 or BC1003_0917

7. (S)-malate:NAD+ oxidoreductase, EC 1.1.1.299, 1.1.1.37, 1.1.1.38
   H(+) + NADH(2-) + oxaloacetate <=> NAD(+) + (S)-malate  (intracellular)
   Genes: BC1003_4608

8. (S)-malate hydro-lyase (fumarate-forming), EC 4.2.1.2
   H2O + fumarate(2-) <=> (S)-malate  (intracellular)
   Genes: BC1003_2253 or BC1003_2553 or BC1003_6050 or BC1003_6051 or MetaCyc_GBXV_2596_MONOMER

9. (S)-Malate:NADP+ oxidoreductase(oxaloacetate-decarboxylating), EC 1.1.1.38, 1.1.1.39, 1.1.1.40, 4.1.1.3
   CO(2) + pyruvate + NADPH <=> NADP(+) + (S)-malate  (intracellular)
   Genes: BC1003_2974 or BC1003_3271 or MetaCyc_GBXV_4683_MONOMER

10. acetyl-CoA:glyoxylate C-acetyltransferase (thioester-hydrolysing, carboxymethyl-forming), EC 2.3.3.9, 4.1.3.2
   H2O + acetyl-CoA(4-) + glyoxylate <=> H(+) + CoA + (S)-malate  (intracellular)
   Genes: BC1003_1254 or BC1003_1689 or MetaCyc_GBXV_1271_MONOMER or MetaCyc_GBXV_1715_MONOMER

11. (S)-malate:NAD+ oxidoreductase (decarboxylating), EC 1.1.1.38, 1.1.1.39, 1.1.1.40, 4.1.1.3
   NAD(+) + (S)-malate <=> NADH(2-) + CO(2) + pyruvate  (intracellular)
   Genes: BC1003_2974 or BC1003_3271 or MetaCyc_GBXV_4683_MONOMER

12. phosphate:oxaloacetate carboxy-lyase (adding phosphate;phosphoenolpyruvate-forming), EC 4.1.1.31
   H(+) + oxaloacetate + phosphate <=> CO(2) + H2O + phosphoenolpyruvate  (intracellular)
   Genes: BC1003_0917 or BC1003_0065

13. pyruvate:ubiquinone oxidoreductase, EC 1.2.5.1
   H2O + pyruvate + Ubiquinone <=> CO(2) + acetate + Ubiquinol  (intracellular)
   Genes: BC1003_3906 or BC1003_5331

14. Acetaldehyde:NAD+ oxidoreductase, EC 1.17.1.4, 1.2.1.18, 1.2.1.19, 1.2.1.21, 1.2.1.22, 1.2.1.24, 1.2.1.28, 1.2.1.3, 1.2.1.31, 1.2.1.32, 1.2.1.36, 1.2.1.39, 1.2.1.41, 1.2.1.46, 1.2.1.47, 1.2.1.48, 1.2.1.5, 1.2.1.69, 1.2.1.8, 1.5.1.12
   H2O + acetaldehyde + NAD(+) <=> 2 H(+) + NADH(2-) + acetate  (intracellular)
   Genes: BC1003_0049 or BC1003_0925 or BC1003_1806 or BC1003_2073 or BC1003_3511 or BC1003_4170 or BC1003_4336 or BC1003_4459 or BC1003_5011 or MetaCyc_GBXV_4239_MONOMER or MetaCyc_GBXV_4317_MONOMER or MetaCyc_GBXV_4360_MONOMER or MetaCyc_GBXV_4405_MONOMER or MetaCyc_GBXV_4534_MONOMER or MetaCyc_GBXV_5086_MONOMER or MetaCyc_GBXV_5163_MONOMER or MetaCyc_GBXV_5557_MONOMER or MetaCyc_GBXV_5768_MONOMER or MetaCyc_GBXV_49_MONOMER or MetaCyc_GBXV_633_MONOMER or MetaCyc_GBXV_932_MONOMER or MetaCyc_GBXV_1040_MONOMER or MetaCyc_GBXV_1072_MONOMER or MetaCyc_GBXV_1726_MONOMER or MetaCyc_GBXV_1832_MONOMER or MetaCyc_GBXV_1843_MONOMER or MetaCyc_GBXV_1934_MONOMER or MetaCyc_GBXV_2099_MONOMER or MetaCyc_GBXV_3391_MONOMER or MetaCyc_GBXV_3580_MONOMER

15. ATP:acetate phosphotransferase, EC 2.7.2.1, 2.7.2.15
   acetyl phosphate(2-) + ADP <=> acetate + ATP  (intracellular)
   Genes: BC1003_3684 or MetaCyc_GBXV_3753_MONOMER

16. Acetyl-CoA hydrolase, EC 3.1.2.1
   H2O + acetyl-CoA(4-) <=> H(+) + CoA + acetate  (intracellular)
   Genes: BC1003_2060

17. ATP:acetate adenylyltransferase, EC 6.2.1.1
   H(+) + acetate + ATP <=> diphosphate(3-) + acetyl AMP  (intracellular)
   Genes: BC1003_2250 or BC1003_5574

18. acetyl adenylate:CoA acetyltransferase, EC 6.2.1.1
   H(+) + AMP + acetyl-CoA(4-) <=> CoA + acetyl AMP  (intracellular)
   Genes: BC1003_2250 or BC1003_5574

19. diphosphate:acetate phosphotransferase, EC 2.7.2.12
   acetyl phosphate(2-) + phosphate <=> diphosphate(3-) + acetate  (intracellular)
   Genes: BC1003_3684

20. Acetaldehyde:NADP+ oxidoreductase, EC 1.2.1.3, 1.2.1.4, 1.2.1.5
   H2O + NADP(+) + acetaldehyde <=> 2 H(+) + acetate + NADPH  (intracellular)
   Genes: BC1003_0049 or BC1003_0925 or BC1003_1806 or BC1003_2073 or BC1003_3511 or BC1003_4170 or BC1003_4336 or BC1003_4459 or BC1003_5011

21. Acetyl phosphate phosphohydrolase, EC 3.6.1.7
   H2O + acetyl phosphate(2-) <=> H(+) + acetate + phosphate  (intracellular)
   Genes: BC1003_4513

22. Acetate:CoA ligase (ADP-forming), EC 6.2.1.13
   CoA + acetate + ATP <=> acetyl-CoA(4-) + ADP + phosphate  (intracellular)
   Genes: BC1003_2250 or BC1003_5574

23. acetyl-CoA:3-methyl-2-oxobutanoate C-acetyltransferase (thioester-hydrolysing, carboxymethyl-forming), EC 2.3.3.13, 4.1.3.12
   H2O + acetyl-CoA(4-) + 3-methyl-2-oxobutanoate <=> H(+) + CoA + (2S)-2-isopropylmalate(2-)  (intracellular)
   Genes: BC1003_1079 or BC1003_2330 or MetaCyc_GBXV_1087_MONOMER or MetaCyc_GBXV_2363_MONOMER

24. acetyl-CoA:phosphate acetyltransferase, EC 2.3.1.8
   CoA + acetyl phosphate(2-) <=> acetyl-CoA(4-) + phosphate  (intracellular)
   Genes: BC1003_1375 or MetaCyc_GBXV_3026_MONOMER

25. Acetyl-CoA:carbon-dioxide ligase (ADP-forming), EC 6.4.1.2
   H(+) + malonyl-CoA(5-) + ADP + phosphate <=> acetyl-CoA(4-) + ATP + bicarbonate  (intracellular)
   Genes: BC1003_1237 or BC1003_3012 or BC1003_3013 or BC1003_4586

26. Pyruvate:carbon-dioxide ligase (ADP-forming), EC 6.4.1.1
   pyruvate + ATP + bicarbonate <=> H(+) + oxaloacetate + ADP + phosphate  (intracellular)
   Genes: MetaCyc_GBXV_3065_MONOMER

27. (S)-Lactate:oxaloacetate oxidoreductase, EC 1.1.99.7
   pyruvate + (S)-malate <=> (S)-lactate + oxaloacetate  (intracellular)
   Genes: BC1003_3559

28. (S)-lactaldehyde:NAD+ oxidoreductase, EC 1.2.1.-, 1.2.1.21, 1.2.1.22
   H2O + (S)-lactaldehyde + NAD(+) <=> 2 H(+) + NADH(2-) + (S)-lactate  (intracellular)
   Genes: BC1003_1700

29. (S)-Lactate:ferricytochrome-c 2-oxidoreductase, EC 1.1.2.3
   2 H(+) + pyruvate + 2 ferrocytochrome c <=> (S)-lactate + 2 ferricytochrome c  (intracellular)
   Genes: BC1003_3559

30. (R)-Lactate:ferricytochrome-c 2-oxidoreductase, EC 1.1.2.4
   2 H(+) + pyruvate + 2 ferrocytochrome c <=> 2 ferricytochrome c + (R)-lactate  (intracellular)
   Genes: BC1003_0448

31. (R)-Lactate:NAD+ oxidoreductase, EC 1.1.1.28
   H(+) + NADH(2-) + pyruvate <=> (R)-lactate + NAD(+)  (intracellular)
   Genes: BC1003_0507 or BC1003_5938 or MetaCyc_GBXV_451_MONOMER or MetaCyc_GBXV_6023_MONOMER

32. (R)-S-Lactoylglutathione hydrolase, EC 3.1.2.6
   H(+) + (R)-lactate + glutathione <=> (R)-S-lactoylglutathionate(1-) + H2O  (intracellular)
   Genes: BC1003_2479 or MetaCyc_GBXV_2516_MONOMER

33. (R)-S-Lactoylglutathione methylglyoxal-lyase (isomerizing), EC 4.4.1.5
   methylglyoxal + glutathione <=> (R)-S-lactoylglutathionate(1-)  (intracellular)
   Genes: BC1003_0405 or MetaCyc_GBXV_409_MONOMER

34. (R)-Lactaldehyde:NAD+ 2-oxidoreductase, EC 1.2.1.21, 1.2.1.23
   H2O + NAD(+) + (R)-lactaldehyde <=> 2 H(+) + NADH(2-) + (R)-lactate  (intracellular)

35. enzyme N6-(dihydrolipoyl)lysine:NAD+ oxidoreductase, EC 1.8.1.4
   H(+) + NADH(2-) + Enzyme N6-(lipoyl)lysine <=> dihydrolipoylprotein + NAD(+)  (intracellular)
   Genes: BC1003_1155 or BC1003_1987 or BC1003_5962 or BC1003_1988 or BC1003_1989 or BC1003_5052 or BC1003_1153 or BC1003_1154 or BC1003_2097 or BC1003_2098 or BC1003_2099 or BC1003_3519

36. pyruvaldehyde:NAD+ oxidoreductase, EC 1.2.1.22, 1.2.1.23, 1.2.1.8
   H2O + methylglyoxal + NAD(+) <=> 2 H(+) + NADH(2-) + pyruvate  (intracellular)
   Genes: BC1003_1700

37. (R)-Lactaldehyde:NAD+ oxidoreductase, EC 1.1.1.21, 1.1.1.78, 1.1.1.79
   H(+) + NADH(2-) + methylglyoxal <=> NAD(+) + (R)-lactaldehyde  (intracellular)
   Genes: BC1003_0191 or BC1003_4338

38. (S)-Lactate:NAD+ oxidoreductase, EC 1.1.1.27
   H(+) + NADH(2-) + pyruvate <=> (S)-lactate + NAD(+)  (intracellular)
   Genes: BC1003_3559

39. acetaldehyde:NAD+ oxidoreductase (CoA-acetylating), EC 1.2.1.10
   H(+) + NADH(2-) + acetyl-CoA(4-) <=> CoA + acetaldehyde + NAD(+)  (intracellular)
   Genes: MetaCyc_GBXV_4239_MONOMER or MetaCyc_GBXV_4317_MONOMER or MetaCyc_GBXV_4360_MONOMER or MetaCyc_GBXV_4405_MONOMER or MetaCyc_GBXV_4534_MONOMER or MetaCyc_GBXV_5086_MONOMER or MetaCyc_GBXV_5163_MONOMER or MetaCyc_GBXV_5557_MONOMER or MetaCyc_GBXV_5768_MONOMER or MetaCyc_GBXV_49_MONOMER or MetaCyc_GBXV_633_MONOMER or MetaCyc_GBXV_932_MONOMER or MetaCyc_GBXV_1040_MONOMER or MetaCyc_GBXV_1072_MONOMER or MetaCyc_GBXV_1726_MONOMER or MetaCyc_GBXV_1832_MONOMER or MetaCyc_GBXV_1843_MONOMER or MetaCyc_GBXV_1934_MONOMER or MetaCyc_GBXV_2099_MONOMER or MetaCyc_GBXV_3391_MONOMER or MetaCyc_GBXV_3580_MONOMER

40. ATP:pyruvate 2-O-phosphotransferase, EC 2.7.1.40
   pyruvate + ATP <=> H(+) + ADP + phosphoenolpyruvate  (intracellular)
   Genes: BC1003_2862 or BC1003_1201 or BC1003_1305 or BC1003_4738 or MetaCyc_GBXV_2912_MONOMER

41. ATP:pyruvate,water phosphotransferase, EC 2.7.9.2
   H2O + pyruvate + ATP <=> 2 H(+) + AMP + phosphoenolpyruvate + phosphate  (intracellular)
   Genes: BC1003_1305 or BC1003_4738 or BC1003_2862 or MetaCyc_GBXV_4813_MONOMER or MetaCyc_GBXV_1322_MONOMER

42. NTP:pyruvate O2-phosphotransferase, EC 2.7.1.40
   pyruvate + ribonucleoside triphosphate <=> ribonucleoside diphosphate + phosphoenolpyruvate  (intracellular)
   Genes: BC1003_2862 or BC1003_1305 or BC1003_4738

43. ATP:oxaloacetate carboxy-lyase (transphosphorylating;phosphoenolpyruvate-forming), EC 4.1.1.49
   CO(2) + ADP + phosphoenolpyruvate <=> ATP + oxaloacetate  (intracellular)
   Genes: BC1003_0065 or BC1003_0917 or MetaCyc_GBXV_924_MONOMER

44. (S)-malate:NADP+ oxidoreductase, EC 1.1.1.299, 1.1.1.82
   H(+) + oxaloacetate + NADPH <=> NADP(+) + (S)-malate  (intracellular)
   Genes: BC1003_4608 or MetaCyc_GBXV_4683_MONOMER

45. oxaloacetate carboxy-lyase (pyruvate-forming), EC 1.1.1.38, 1.1.1.40, 4.1.1.-, 4.1.1.3
   H(+) + oxaloacetate <=> CO(2) + pyruvate  (intracellular)
   Genes: MetaCyc_GBXV_4059_MONOMER

46. pyruvate:ferredoxin 2-oxidoreductase (CoA-acetylating), EC 1.2.7.-, 1.2.7.1
   H(+) + CO(2) + reduced ferredoxin + acetyl-CoA(4-) <=> CoA + oxidized ferredoxin + pyruvate  (intracellular)
   Genes: BC1003_1153 or BC1003_1154 or BC1003_1155 or BC1003_1987 or BC1003_2097 or BC1003_2098 or BC1003_2099 or BC1003_3519 or BC1003_5962

47. Acetyl-CoA:formate C-acetyltransferase, EC 1.97.1.4, 2.3.1.54
   CoA + pyruvate <=> acetyl-CoA(4-) + formate  (intracellular)
   Genes: BC1003_1153 or BC1003_1154 or BC1003_1155 or BC1003_1987 or BC1003_2097 or BC1003_2098 or BC1003_2099 or BC1003_3519 or BC1003_5962

48. diphosphate:oxaloacetate carboxy-lyase (transphosphorylating;phosphoenolpyruvate-forming), EC 4.1.1.38
   CO(2) + phosphoenolpyruvate + phosphate <=> diphosphate(3-) + oxaloacetate  (intracellular)
   Genes: MetaCyc_GBXV_924_MONOMER

49. Succinate:ubiquinone oxidoreductase, EC 1.3.5.1
   succinate(2-) + Ubiquinone <=> Ubiquinol + fumarate(2-)  (intracellular)
   Genes: BC1003_4495 or BC1003_4496 or BC1003_4497 or BC1003_4498 or BC1003_4603 or BC1003_4604 or BC1003_4605 or BC1003_4606